Photosynthesis > calvin cycle > ribulose-1,5-bisphosphat carboxylase/oxygenase (RuBisCo) activity > RuBisCo assembly > assembly factor (BSD2)
Phyllostachys edulis, MapMan bin assignment (PLAZA 5.0)

Identifier: 1.2.1.2.7
Parent bin: Photosynthesis > calvin cycle > ribulose-1,5-bisphosphat carboxylase/oxygenase (RuBisCo) activity > RuBisCo assembly

Genes assigned to this bin (1):
- PH02Gene44611
